Organism: Utricularia gibba
Source: PlantRegMap
Method: promoter motif matches that lie in conserved elements or pass the FunTFBS conservation filter

Targets with a functional binding site (FunTFBS) (34):
Scf00003.g711, Scf00003.g712, Scf00012.g1896, Scf00024.g3209, Scf00041.g4731, Scf00052.g5617, Scf00080.g7343, Scf00094.g8159, Scf00141.g10321, Scf00173.g11497, Scf00277.g14457, Scf00314.g15285, Scf00332.g15666, Scf00357.g16177, Scf00360.g16243, Scf00380.g16639, Scf00387.g16751, Scf00395.g16904, Scf00395.g16905, Scf00453.g17942, Scf00461.g18069, Scf00470.g18199, Scf00470.g18200, Scf00488.g18502, Scf00490.g18538,
Scf00517.g18923, Scf00675.g20716, Scf00684.g20775, Scf00761.g21513, Scf00761.g21514, Scf00846.g22216, Scf00871.g22388, Scf00894.g22552, Scf01056.g23491

Targets with a motif in a conserved element (100):
Scf01110.g23760, Scf00855.g22287, Scf00017.g2440, Scf00001.g315, Scf00374.g16505, Scf00086.g7673, Scf00058.g6046, Scf00482.g18378, Scf00050.g5460, Scf00344.g15914, Scf00863.g22326, Scf00130.g9901, Scf00004.g865, Scf00421.g17385, Scf00184.g11790, Scf00146.g10463, Scf00832.g22102, Scf00527.g19035, Scf00018.g2602, Scf00153.g10734, Scf00022.g2999, Scf00837.g22123, Scf00157.g10911, Scf00349.g16004, Scf00499.g18660,
Scf00926.g22762, Scf00242.g13603, Scf00493.g18577, Scf00701.g20949, Scf00018.g2537, Scf00400.g17015, Scf00354.g16122, Scf00667.g20637, Scf01136.g23876, Scf00072.g6888, Scf00458.g18023, Scf00157.g10912, Scf00116.g9262, Scf00081.g7434, Scf00013.g1957, Scf00003.g685, Scf00204.g12458, Scf00286.g14688, Scf00015.g2198, Scf00117.g9331, Scf00004.g866, Scf00116.g9248, Scf00567.g19540, Scf00022.g3011, Scf00512.g18845,
Scf00276.g14417, Scf00238.g13513, Scf00029.g3710, Scf00032.g3958, Scf00537.g19170, Scf00733.g21257, Scf01004.g23212, Scf00022.g3000, Scf00328.g15574, Scf00185.g11822, Scf00050.g5486, Scf00010.g1664, Scf00082.g7503, Scf00068.g6687, Scf00001.g168, Scf00397.g16961, Scf00003.g686, Scf00645.g20414, Scf00832.g22100, Scf00033.g4079, Scf00187.g11913, Scf00727.g21203, Scf00065.g6497, Scf00028.g3541, Scf00069.g6772,
Scf00225.g13117, Scf00137.g10161, Scf01171.g24031, Scf00214.g12816, Scf00667.g20636, Scf01206.g24160, Scf00069.g6721, Scf00346.g15953, Scf00018.g2530, Scf00861.g22314, Scf00406.g17124, Scf00058.g6010, Scf00100.g8451, Scf00009.g1483, Scf00017.g2406, Scf00457.g18016, Scf00735.g21277, Scf00044.g5017, Scf00670.g20672, Scf00314.g15281, Scf00103.g8639, Scf00373.g16487, Scf00073.g6944, Scf00007.g1222, Scf00667.g20635

Regulon: Scf00871.g22388 targets
